Pathway: MicroRNAs in cancer - Panthera uncia (snow leopard)
KEGG pathway puc05206
Organism: Panthera uncia (snow leopard) (Eukaryotes > Animals > Mammals > Carnivora)
The steps and any description are KEGG's general ones. This genome's genes are matched to them by orthology.
Class: Human Diseases > Cancer: overview

MicroRNA (miRNA) is a cluster of small non-encoding RNA molecules of 21 - 23 nucleotides in length, which controls gene expression post-transcriptionally either via the degradation of target mRNAs or the inhibition of protein translation. Using high-throughput profiling, dysregulation of miRNAs has been widely observed in different stages of cancer. The upregulation (overexpression) of specific miRNAs could lead to the repression of tumor suppressor gene expression, and conversely the downregulation of specific miRNAs could result in an increase of oncogene expression; both these situations induce subsequent malignant effects on cell proliferation, differentiation, and apoptosis that lead to tumor growth and progress. The miRNA signatures of cancer observed in various studies differ significantly. These inconsistencies occur due to the differences in the study populations and methodologies used. This pathway map shows the summarized results from various studies in 9 cancers, each of which is presented in a review article.

[Genes]
* E2F3 (125908499): transcription factor E2F3 [K06620]
* KIF23 (125908917): kinesin-like protein KIF23 isoform X1 [K17387]
* DICER1 (125909205): endoribonuclease Dicer isoform X1 [K11592; EC 3.1.26.-]
* RPS6KA5 (125909254): ribosomal protein S6 kinase alpha-5 isoform X1 [K04445; EC 2.7.11.1]
* SOS2 (125909520): son of sevenless [K03099]
* THBS1 (125909843): thrombospondin-1 [K16857]
* BMF (125909849): Bcl-2-modifying factor [K17460]
* SHC4 (125909988): SHC-transforming protein 4 [K17449]
* TPM1 (125910067): tropomyosin alpha-1 chain isoform X1 [K10373]
* MAP2K1 (125910082): dual specificity mitogen-activated protein kinase kinase 1 [K04368; EC 2.7.12.2]
* RDX (125910109): radixin [K05762]
* HDAC4 (125911003): histone deacetylase 4 isoform X1 [K11406; EC 3.5.1.98]
* IRS1 (125911117): insulin receptor substrate 1 [K16172]
* BMPR2 (125911301): bone morphogenetic protein receptor type-2 [K04671; EC 2.7.11.30]
* GLS (125911437): glutaminase kidney isoform, mitochondrial isoform X1 [K01425; EC 3.5.1.2]
* ZEB2 (125911895): zinc finger E-box-binding homeobox 2 isoform X1 [K23560]
* MCL1 (125912129): myeloid leukemia cell differntiation protein MCL-1 [K02539]
* NRAS (125912218): GTPase NRas [K07828]
* HDAC1 (125912823): histone deacetylase 1 isoform X1 [K06067; EC 3.5.1.98]
* STMN1 (125912926): stathmin [K04381]
* E2F2 (125912975): transcription factor E2F2 [K09389]
* MTOR (125913121): serine/threonine-protein kinase mTOR [K07203; EC 2.7.11.1]
* PIK3CD (125913143): LOW QUALITY PROTEIN: phosphatidylinositol 4,5-bisphosphate 3-kinase catalytic subunit delta isoform [K00922; EC 2.7.1.153]
* NOTCH2 (125913263): Notch 2 [K20994]
* PIK3R3 (125913493): phosphatidylinositol 3-kinase regulatory subunit gamma isoform X1 [K02649]
* ROCK1 (125914402): rho-associated protein kinase 1 isoform X1 [K04514; EC 2.7.11.39]
* CRKL (125914468): C-crk adapter molecule crk [K04438]
* SERPINB5 (125914475): serpin B5 [K10139]
* BCL2 (125914709): apoptosis regulator Bcl-2 [K02161]
* MAPK1 (125914884): mitogen-activated protein kinase 1 isoform X1 [K04371; EC 2.7.11.24]
* PAK4 (125915456): serine/threonine-protein kinase PAK 4 isoform X1 [K05734; EC 2.7.11.1]
* PRKCG (125915497): protein kinase C gamma type isoform X1 [K19663; EC 2.7.11.13]
* PLCG2 (125916347): 1-phosphatidylinositol 4,5-bisphosphate phosphodiesterase gamma-2 isoform X1 [K05859; EC 3.1.4.11]
* 125917039: adenomatous polyposis coli protein 2-like isoform X1 [K02085]
* 125917066: serine-protein kinase ATM-like [K04728; EC 2.7.11.1]
* 125917183: G1/S-specific cyclin-D2 [K10151]
* 125917277: G1/S-specific cyclin-E1 [K06626]
* 125917289: G1/S-specific cyclin-E1 [K06626]
* 125917495: LOW QUALITY PROTEIN: ephrin-A2-like [K05462]
* 125917498: ephrin-A2-like [K05462]
* MAPK7 (125917734): mitogen-activated protein kinase 7 [K04464; EC 2.7.11.24]
* 125917782: adenomatous polyposis coli protein 2-like isoform X1 [K02085]
* 125917870: serine-protein kinase ATM-like [K04728; EC 2.7.11.1]
* 125917913: son of sevenless [K03099]
* 125917917: son of sevenless [K03099]
* 125918030: G1/S-specific cyclin-D2 [K10151]
* 125918032: dual specificity mitogen-activated protein kinase kinase 2 [K04369; EC 2.7.12.2]
* 125918034: dual specificity mitogen-activated protein kinase kinase 2 [K04369; EC 2.7.12.2]
* 125918409: homeobox protein Hox-D10 [K09295]
* 125918414: homeobox protein Hox-D10 [K09295]
* BMI1 (125918627): polycomb complex protein BMI-1 isoform X1 [K11459]
* ZEB1 (125918670): zinc finger E-box-binding homeobox 1 isoform X1 [K09299]
* CDKN1B (125918841): cyclin-dependent kinase inhibitor 1B [K06624]
* KRAS (125918906): GTPase KRas isoform X1 [K07827]
* ITGA5 (125919148): integrin alpha-5 [K06484]
* ERBB3 (125919219): receptor tyrosine-protein kinase erbB-3 [K05084; EC 2.7.10.1]
* HMGA2 (125919315): high mobility group protein HMGI-C isoform X1 [K09283]
* MDM2 (125919324): E3 ubiquitin-protein ligase Mdm2 isoform X1 [K06643; EC 2.3.2.27]
* HMOX1 (125919536): heme oxygenase 1 [K00510; EC 1.14.14.18]
* RECK (125919564): reversion-inducing-cysteine-rich protein with kazal motifs [K17461]
* PDGFB (125919624): platelet-derived growth factor subunit B isoform X1 [K17386]
* VIM (125919995): vimentin isoform X1 [K07606]
* GLS2 (125920250): glutaminase liver isoform, mitochondrial [K01425; EC 3.5.1.2]
* TIMP3 (125920338): metalloproteinase inhibitor 3 [K16866]
* EP300 (125920347): histone acetyltransferase p300 [K04498; EC 2.3.1.48]
* TP63 (125921088): tumor protein 63 [K10149]
* PIK3CB (125921289): phosphatidylinositol 4,5-bisphosphate 3-kinase catalytic subunit beta isoform isoform X1 [K00922; EC 2.7.1.153]
* TRIM71 (125921678): E3 ubiquitin-protein ligase TRIM71 [K12035; EC 2.3.2.27]
* PIK3CA (125921850): phosphatidylinositol 4,5-bisphosphate 3-kinase catalytic subunit alpha isoform [K00922; EC 2.7.1.153]
* ABL1 (125922598): tyrosine-protein kinase ABL1 [K06619; EC 2.7.10.2]
* IKBKB (125923306): inhibitor of nuclear factor kappa-B kinase subunit beta isoform X1 [K07209; EC 2.7.11.10]
* PDGFRA (125923629): platelet-derived growth factor receptor alpha [K04363; EC 2.7.10.1]
* NFKB1 (125923687): nuclear factor NF-kappa-B p105 subunit isoform X1 [K02580]
* FZD3 (125923798): frizzled 3 [K02329]
* CASP3 (125923904): caspase-3 isoform X1 [K02187; EC 3.4.22.56]
* NOTCH1 (125923906): Notch 1 [K02599]
* MYC (125924410): myc proto-oncogene protein [K04377]
* ZFPM2 (125924478): zinc finger protein ZFPM2 isoform X1 [K17442]
* CCNE2 (125924535): G1/S-specific cyclin-E2 isoform X1 [K06626]
* MMP16 (125924565): matrix metalloproteinase-16 (membrane-inserted) [K07996; EC 3.4.24.-]
* TNR (125925177): tenascin [K06252]
* PTGS2 (125925212): prostaglandin G/H synthase 2 [K11987; EC 1.14.99.1]
* MDM4 (125925452): protein Mdm4 [K10127]
* SLC45A3 (125925469): solute carrier family 45, member 3 [K15379]
* TGFB2 (125925521): transforming growth factor beta-2 proprotein isoform X1 [K13376]
* EFNA1 (125925721): ephrin-A1 [K05462]
* EFNA4 (125925728): ephrin-A4 [K05462]
* SHC1 (125925730): SHC-transforming protein 1 [K06279]
* EFNA3 (125925844): ephrin-A3 [K05462]
* TNN (125926032): tenascin [K06252]
* RPTOR (125926268): regulatory-associated protein of mTOR [K07204]
* GRB2 (125926370): growth factor receptor-bound protein 2 [K04364]
* IGF2BP1 (125926447): insulin-like growth factor 2 mRNA-binding protein 1 [K17391]
* ERBB2 (125926482): receptor tyrosine-protein kinase erbB-2 [K05083; EC 2.7.10.1]
* STAT3 (125926571): signal transducer and activator of transcription 3 isoform X1 [K04692]
* BRCA1 (125926591): breast cancer type 1 susceptibility protein isoform X1 [K10605; EC 2.3.2.27]
* HDAC5 (125926618): histone deacetylase 5 isoform X1 [K11406; EC 3.5.1.98]
* CRK (125926856): C-crk adapter molecule crk [K04438]
* TP53 (125927023): LOW QUALITY PROTEIN: cellular tumor antigen p53 [K04451]
* UBE2I (125927133): SUMO-conjugating enzyme UBC9 isoform X1 [K10577]
* TNC (125927211): tenascin [K06252]
* CREBBP (125927249): CREB-binding protein isoform X1 [K04498; EC 2.3.1.48]
* ITGB3 (125927330): integrin beta-3 [K06493]
* PRKCA (125927372): protein kinase C alpha type [K02677; EC 2.7.11.13]
* WNT3 (125927692): wingless-type MMTV integration site family, member 3 [K00312]
* SOCS1 (125927882): suppressor of cytokine signaling 1 [K04694]
* ABCC1 (125927918): multidrug resistance-associated protein 1 isoform X1 [K05665; EC 7.6.2.3]
* PRKCB (125927972): protein kinase C beta type isoform X1 [K19662; EC 2.7.11.13]
* MAPK3 (125928028): mitogen-activated protein kinase 3 isoform X1 [K04371; EC 2.7.11.24]
* FSCN1 (125928310): fascin [K23551]
* PDGFA (125928362): platelet-derived growth factor subunit A isoform X1 [K04359]
* NOTCH3 (125929151): Notch 3 [K20995]
* PIK3R2 (125929237): phosphatidylinositol 3-kinase regulatory subunit beta isoform X1 [K02649]
* RHOA (125929348): transforming protein RhoA [K04513]
* RASSF1 (125929390): Ras association domain-containing protein 1 [K09850]
* EGFR (125929783): epidermal growth factor receptor [K04361; EC 2.7.10.1]
* ABCB1 (125929865): ATP-dependent translocase ABCB1 isoform X1 [K05658; EC 7.6.2.2]
* CCND1 (125930010): G1/S-specific cyclin-D1 [K04503]
* CDK6 (125930419): cyclin-dependent kinase 6 [K02091; EC 2.7.11.22]
* DNMT1 (125930536): DNA (cytosine-5)-methyltransferase 1 isoform X1 [K00558; EC 2.1.1.37]
* CDC25A (125930666): M-phase inducer phosphatase 1 isoform X1 [K06645; EC 3.1.3.48]
* FOXP1 (125930710): forkhead box protein P1 isoform X1 [K23582]
* RAF1 (125930728): RAF proto-oncogene serine/threonine-protein kinase isoform X1 [K04366; EC 2.7.11.1]
* MET (125930874): hepatocyte growth factor receptor [K05099; EC 2.7.10.1]
* EZH2 (125930933): histone-lysine N-methyltransferase EZH2 isoform X1 [K11430; EC 2.1.1.356]
* CDCA5 (125930948): sororin isoform X1 [K17390]
* 125932228: LOW QUALITY PROTEIN: histone deacetylase 1-like [K06067; EC 3.5.1.98]
* SIRT1 (125932669): NAD-dependent protein deacetylase sirtuin-1 isoform X1 [K11411; EC 2.3.1.286]
* DDIT4 (125932711): DNA-damage-inducible transcript 4 [K08270]
* PDCD4 (125932968): programmed cell death protein 4 [K16865]
* PLAU (125933298): urokinase-type plasminogen activator isoform X1 [K01348; EC 3.4.21.73]
* PTEN (125933550): phosphatidylinositol 3,4,5-trisphosphate 3-phosphatase and dual-specificity protein phosphatase PTEN [K01110; EC 3.1.3.16, 3.1.3.48, 3.1.3.67]
* SPRY2 (125933893): protein sprouty homolog 2 [K17383]
* IRS2 (125933954): insulin receptor substrate 2 [K07187]
* SLC7A1 (125934083): solute carrier family 7 (cationic amino acid transporter), member 1 [K13863]
* APC (125934374): adenomatous polyposis coli protein isoform X1 [K02085]
* CCNG1 (125934453): cyclin G1 [K10145]
* PDGFRB (125934559): platelet-derived growth factor receptor beta isoform X1 [K05089; EC 2.7.10.1]
* CD44 (125934691): CD44 antigen isoform X1 [K06256]
* WNT3A (125934822): wingless-type MMTV integration site family, member 3 [K00312]
* EFNA5 (125934955): ephrin-A5 [K05462]
* CDC25C (125935547): M-phase inducer phosphatase 3 isoform X1 [K05867; EC 3.1.3.48]
* PIK3R1 (125935698): phosphatidylinositol 3-kinase regulatory subunit alpha isoform X1 [K02649]
* PRKCE (125936002): protein kinase C epsilon type [K18050; EC 2.7.11.13]
* E2F1 (125936106): transcription factor E2F1 [K17454]
* DNMT3B (125936121): DNA (cytosine-5)-methyltransferase 3B isoform X1 [K17399; EC 2.1.1.37]
* CDC25B (125936141): M-phase inducer phosphatase 2 isoform X1 [K05866; EC 3.1.3.48]
* 125936486: 1,25-dihydroxyvitamin D(3) 24-hydroxylase, mitochondrial isoform X1 [K07436; EC 1.14.15.16]
* MMP9 (125936519): matrix metalloproteinase-9 [K01403; EC 3.4.24.35]
* PLCG1 (125936595): 1-phosphatidylinositol 4,5-bisphosphate phosphodiesterase gamma-1 isoform X1 [K01116; EC 3.1.4.11]
* HNRNPK (125936637): heterogeneous nuclear ribonucleoprotein K isoform X1 [K12886]
* BCL2L11 (125937460): Bcl-2-like protein 11 [K16341]
* 125937522: cytochrome P450 1B1 [K07410; EC 1.14.14.1]
* DNMT3A (125937621): DNA (cytosine-5)-methyltransferase 3A [K17398; EC 2.1.1.37]
* HRAS (125937753): GTPase HRas isoform X1 [K02833]
* NOTCH4 (125938190): Notch 4 [K20996]
* VEGFA (125938202): vascular endothelial growth factor A [K05448]
* PIM1 (125938295): serine/threonine-protein kinase pim-1 [K04702; EC 2.7.11.1]
* CDKN1A (125938307): cyclin-dependent kinase inhibitor 1A [K06625]
* BAK1 (125938359): Bcl-2 homologous antagonist/killer [K14021]
* TNXB (125938413): tenascin [K06252]
* MARCKS (125938816): myristoylated alanine-rich C-kinase substrate [K12561]
* HDAC2 (125938817): histone deacetylase 2 isoform X1 [K06067; EC 3.5.1.98]
* ST14 (125938894): suppressor of tumorigenicity 14 protein [K08670; EC 3.4.21.109]
* EZR (125939011): ezrin isoform X1 [K08007]
* SOX4 (125939515): transcription factor SOX-4 [K23581]

[Related pathways]
* Colorectal cancer; Glioma; Prostate cancer; Bladder cancer; Small cell lung cancer; Non-small cell lung cancer
